UDP-alpha-D-glucuronate biosynthesis in Schizophyllum amplum

Class: Nucleotide-sugar biosynthesis. Proteins placed by automatic annotation (unreviewed entries).

Sub-pathway: UDP-alpha-D-glucuronate from UDP-alpha-D-glucose
Step 1 of 1: UDP-glucose 6-dehydrogenase (EC 1.1.1.22). Genes: BD626DRAFT_484728 (A0A550CQL2)
  UDP-alpha-D-glucose + 2 NAD(+) + H2O = UDP-alpha-D-glucuronate + 2 NADH + 3 H(+) [RHEA:23596]
